Cellular respiration > oxidative phosphorylation > ATP synthase complex > peripheral MF1 subcomplex
Lupinus albus, MapMan bin assignment (PLAZA 5.0)

Identifier: 2.4.6.2
Parent bin: Cellular respiration > oxidative phosphorylation > ATP synthase complex
Child terms with annotated genes: Cellular respiration > oxidative phosphorylation > ATP synthase complex > peripheral MF1 subcomplex > subunit alpha (1); Cellular respiration > oxidative phosphorylation > ATP synthase complex > peripheral MF1 subcomplex > subunit beta (4); Cellular respiration > oxidative phosphorylation > ATP synthase complex > peripheral MF1 subcomplex > subunit gamma (2); Cellular respiration > oxidative phosphorylation > ATP synthase complex > peripheral MF1 subcomplex > subunit delta/OSCP (2); Cellular respiration > oxidative phosphorylation > ATP synthase complex > peripheral MF1 subcomplex > subunit delta_ (3); Cellular respiration > oxidative phosphorylation > ATP synthase complex > peripheral MF1 subcomplex > subunit epsilon (1)

Cellular respiration > oxidative phosphorylation > ATP synthase complex > peripheral MF1 subcomplex > subunit alpha (1):
Lalb_Chr00c29g0408021

Cellular respiration > oxidative phosphorylation > ATP synthase complex > peripheral MF1 subcomplex > subunit beta (4):
Lalb_Chr06g0165711 Lalb_Chr21g0308601 Lalb_Chr21g0308621 Lalb_Chr21g0308641

Cellular respiration > oxidative phosphorylation > ATP synthase complex > peripheral MF1 subcomplex > subunit gamma (2):
Lalb_Chr08g0246391 Lalb_Chr11g0061621

Cellular respiration > oxidative phosphorylation > ATP synthase complex > peripheral MF1 subcomplex > subunit delta/OSCP (2):
Lalb_Chr11g0073961, Lalb_Chr08g0232821

Cellular respiration > oxidative phosphorylation > ATP synthase complex > peripheral MF1 subcomplex > subunit delta_ (3):
- Lalb_Chr07g0195191
- Lalb_Chr12g0210361
- Lalb_Chr12g0210371

Cellular respiration > oxidative phosphorylation > ATP synthase complex > peripheral MF1 subcomplex > subunit epsilon (1):
Lalb_Chr25g0278611
